Organism: Cryobacterium algoritolerans. Proteins placed by automatic annotation (unreviewed entries).

Member: phosphatidylglycerol--prolipoprotein diacylglyceryl transferase (EC 2.5.1.145). Genes: lgt (E3O19_15320, A0A4R8WI47), lgt (E3O19_09960, A0A4R8WSQ1), lgt (E3O19_15645, A0A4V3IE69)
  L-cysteinyl-[prolipoprotein] + a 1,2-diacyl-sn-glycero-3-phospho-(1'-sn-glycerol) = an S-1,2-diacyl-sn-glyceryl-L-cysteinyl-[prolipoprotein] + sn-glycerol 1-phosphate + H(+) [RHEA:56712]

Pathway: lipoprotein biosynthesis (diacylglyceryl transfer) (protein modification) in Cryobacterium algoritolerans.
